S-adenosylmethioninamine biosynthesis in Pontibacter fetidus

Class: Amine and polyamine biosynthesis. Proteins placed by automatic annotation (unreviewed entries).

Sub-pathway: S-adenosylmethioninamine from S-adenosyl-L-methionine
Step 1 of 1: adenosylmethionine decarboxylase (EC 4.1.1.50). Genes: speE (GWO68_06195, A0A6B2GZN1)
  S-adenosyl-L-methionine + H(+) = S-adenosyl 3-(methylsulfanyl)propylamine + CO2 [RHEA:15981]
